L-lysine biosynthesis via DAP pathway in Gracilibacillus dipsosauri

Class: Amino-acid biosynthesis. Proteins placed by automatic annotation (unreviewed entries).

Sub-pathway: (S)-tetrahydrodipicolinate from L-aspartate
Step 1 of 4: aspartate kinase (EC 2.7.2.4). Genes: DLJ74_09010 (A0A317KYJ8), DLJ74_10400 (A0A317L1A7)
  L-aspartate + ATP = 4-phospho-L-aspartate + ADP [RHEA:23776]
Step 2 of 4: aspartate-semialdehyde dehydrogenase (EC 1.2.1.11). Genes: asd (DLJ74_10405, A0A317KZ71)
  L-aspartate 4-semialdehyde + phosphate + NADP(+) = 4-phospho-L-aspartate + NADPH + H(+) [RHEA:24284]
Step 3 of 4: 4-hydroxy-tetrahydrodipicolinate synthase (EC 4.3.3.7). Genes: dapA (DLJ74_09840, A0A317L1I0), dapA (DLJ74_10395, A0A317L4U2)
  L-aspartate 4-semialdehyde + pyruvate = (2S,4S)-4-hydroxy-2,3,4,5-tetrahydrodipicolinate + H2O + H(+) [RHEA:34171]
Step 4 of 4: 4-hydroxy-tetrahydrodipicolinate reductase (EC 1.17.1.8). Genes: dapB (DLJ74_09510, A0A317KZJ8)
  (S)-2,3,4,5-tetrahydrodipicolinate + NADP(+) + H2O = (2S,4S)-4-hydroxy-2,3,4,5-tetrahydrodipicolinate + NADPH + H(+) [RHEA:35331]
  (S)-2,3,4,5-tetrahydrodipicolinate + NAD(+) + H2O = (2S,4S)-4-hydroxy-2,3,4,5-tetrahydrodipicolinate + NADH + H(+) [RHEA:35323]

Sub-pathway: DL-2,6-diaminopimelate from (S)-tetrahydrodipicolinate
Step 1 of 1: diaminopimelate dehydrogenase (EC 1.4.1.16). Genes: DLJ74_06250 (A0A317L165)
  meso-2,6-diaminopimelate + NADP(+) + H2O = (S)-2-amino-6-oxoheptanedioate + NH4(+) + NADPH + H(+) [RHEA:13561]

Sub-pathway: LL-2,6-diaminopimelate from (S)-tetrahydrodipicolinate (acetylase route)
Step 1 of 3: tetrahydrodipicolinate N-acetyltransferase (EC 2.3.1.89). Genes: dapD (DLJ74_11430, A0A317L013)
  (S)-2,3,4,5-tetrahydrodipicolinate + acetyl-CoA + H2O = L-2-acetamido-6-oxoheptanedioate + CoA [RHEA:13085]
Step 3 of 3: N-acetyldiaminopimelate deacetylase (EC 3.5.1.47). Genes: DLJ74_11425 (A0A317L166)
  N-acetyl-(2S,6S)-2,6-diaminopimelate + H2O = (2S,6S)-2,6-diaminopimelate + acetate [RHEA:20405]

Sub-pathway: DL-2,6-diaminopimelate from LL-2,6-diaminopimelate
Step 1 of 1: diaminopimelate epimerase (EC 5.1.1.7). Genes: dapF (DLJ74_11950, A0A317KZZ7)
  (2S,6S)-2,6-diaminopimelate = meso-2,6-diaminopimelate [RHEA:15393]

Sub-pathway: L-lysine from DL-2,6-diaminopimelate
Step 1 of 1: diaminopimelate decarboxylase (EC 4.1.1.20). Genes: lysA (DLJ74_09195, A0A317L469)
  meso-2,6-diaminopimelate + H(+) = L-lysine + CO2 [RHEA:15101]
